Organism: Zea mays
Source: MapMan bin assignment (PLAZA 5.0)

Kinase (3):
- LOC100283486 (ATPase)
- LOC100285773 (ATPase)
- LOC103644041 (N-acetyl-D-glucosamine kinase pseudogene)

MapMan bin: Carbohydrate metabolism > nucleotide sugar biosynthesis > UDP-N-acetylglucosamine biosynthesis > salvage biosynthesis
Identifier: 3.13.9.2
Parent bin: Carbohydrate metabolism > nucleotide sugar biosynthesis > UDP-N-acetylglucosamine biosynthesis
Child terms with annotated genes: Carbohydrate metabolism > nucleotide sugar biosynthesis > UDP-N-acetylglucosamine biosynthesis > salvage biosynthesis > N-acetylglucosamine kinase (3)
